Organism: Mus musculus (translated from human by orthology)

Regulation collected from pathway and interaction resources:
Ar (Androgen receptor) regulates transcription of [this gene product] [HTRIdb; PMID 20610535]

Target: Gpr108
Identifier: Q91WD0
Protein name: Protein GPR108